Organism: Mus musculus (translated from human by orthology)

Regulation collected from pathway and interaction resources:
C1ql1 (C1q-related factor) acts on [this gene product] [CellChatDB, CellPhoneDB, ICELLNET; PMID 31462748, 21262840, 28968187]
C1ql2 (Complement C1q-like protein 2) acts on [this gene product] [CellChatDB, CellPhoneDB, ICELLNET; PMID 31462748, 21262840, 28968187]
C1ql3 (Complement C1q-like protein 3) acts on [this gene product] [CellChatDB, CellPhoneDB, ICELLNET; PMID 31462748, 21262840, 28968187]
C1ql4 (Complement C1q-like protein 4) acts on [this gene product] [CellChatDB, CellPhoneDB, ICELLNET; PMID 31462748, 21262840, 28968187]
E2f4 (Transcription factor E2F4) regulates transcription of [this gene product] [HTRIdb; PMID 17531812]
Foxp3 (Forkhead box protein P3) regulates transcription of [this gene product] [HTRIdb; PMID 20554955]

Target: Adgrb3
Identifier: Q80ZF8
Protein name: Adhesion G protein-coupled receptor B3